Inositol phosphate metabolism - Aquirhabdus parva
KEGG pathway mbah00562
Organism: Aquirhabdus parva (Prokaryotes > Bacteria > other Gammaproteobacteria > Aquirhabdus)
Projected from a reference pathway through KEGG orthologs, so not all of it need apply to this organism.
Class: Metabolism > Carbohydrate metabolism

Reactions
* 1D-myo-Inositol 3-phosphate => myo-Inositol. 1D-myo-Inositol 3-phosphate + H2O <=> myo-Inositol + Orthophosphate (R01187, EC 3.1.3.25). Catalysed by myo-inositol-1(or 4)-monophosphatase: HYN46_12585.
* 1-Phosphatidyl-D-myo-inositol => Inositol 1-phosphate. 1-Phosphatidyl-D-myo-inositol + H2O <=> Inositol 1-phosphate + 1,2-Diacyl-sn-glycerol (R03332, EC 3.1.4.3). Catalysed by phospholipase C: HYN46_00480, HYN46_13255, HYN46_13840, HYN46_12795, HYN46_03445.
* Inositol 1-phosphate => myo-Inositol. Inositol 1-phosphate + H2O <=> myo-Inositol + Orthophosphate (R01185, EC 3.1.3.25). Catalysed by myo-inositol-1(or 4)-monophosphatase: HYN46_12585.
* Glycerone phosphate => D-Glyceraldehyde 3-phosphate. D-Glyceraldehyde 3-phosphate <=> Glycerone phosphate (R01015, EC 5.3.1.1). Catalysed by triosephosphate isomerase (TIM): HYN46_16750.
* myo-Inositol 4-phosphate => myo-Inositol. myo-Inositol 4-phosphate + H2O <=> myo-Inositol + Orthophosphate (R01186, EC 3.1.3.25). Catalysed by myo-inositol-1(or 4)-monophosphatase: HYN46_12585.
